Menaquinone biosynthesis in Naja naja

Class: Quinol/quinone metabolism. Proteins placed by automatic annotation (unreviewed entries).

Member: 4-hydroxybenzoate polyprenyltransferase (EC 2.5.1.39). Genes: UBIAD1 (A0A8C6XKF0)
  menadiol + (2E,6E,10E)-geranylgeranyl diphosphate = menaquinol-4 + diphosphate [RHEA:74083]
  all-trans-decaprenyl diphosphate + 4-hydroxybenzoate = 4-hydroxy-3-(all-trans-decaprenyl)benzoate + diphosphate [RHEA:44564]
